Glyoxylate Metabolism in Microbacterium resistens NBRC 103078
Subsystem of EMBL GEMs Microbacterium resistens NBRC 103078, a genome-scale metabolic model of Microbacterium resistens NBRC 103078. It holds 4 reactions and 5 genes.
The model file names no subsystems; reactions are grouped by the subsystem or pathway that their identifiers have in BiGG, VMH, KEGG or MetaCyc, so a group may be only a fragment of its pathway.

reaction | equation | compartment | EC | gene rule | PMID
Glyoxalate carboligase | 2 Glyoxylate + H+ -> 2-Hydroxy-3-oxopropanoate + CO2 | cytosol | 4.1.1.47 | WP_067249475.1 | -
Glycerate kinase | ATP + (R)-Glycerate -> 3-Phospho-D-glycerate + ADP + H+ | cytosol | 2.7.1.31 | WP_067249478.1 or WP_067249555.1 or WP_067250835.1 | -
Glycolate dehydrogenase (NAD) | Glyoxylate + H+ + NADH -> Glycolate + NAD+ | cytosol | 1.1.1.79 | K8F61_RS12530 | -
Glycolate dehydrogenase (NADP) | Glyoxylate + H+ + NADPH -> Glycolate + NADP+ | cytosol | 1.1.1.79 | K8F61_RS12530 | -